Glycine cleavage in Thalassomonas viridans XOM25

Genome GCF_000948985.2 (Gammaproteobacteria); 5 of 5 orthologous groups present.

- GcvP1, Glycine cleavage system protein P (pyridoxal-binding), N-terminal domain (COG0403; EC 1.4.4.2): SG34_RS06990 (WP_044837266.1, 962 aa)
  N(6)-[(R)-lipoyl]-L-lysyl-[glycine-cleavage complex H protein] + glycine + H(+) = N(6)-[(R)-S(8)-aminomethyldihydrolipoyl]-L-lysyl-[glycine-cleavage complex H protein] + CO2
- GcvP2, Glycine cleavage system protein P (pyridoxal-binding), C-terminal domain (COG1003; EC 1.4.4.2): SG34_RS06990 (WP_044837266.1, 962 aa)
  N(6)-[(R)-lipoyl]-L-lysyl-[glycine-cleavage complex H protein] + glycine + H(+) = N(6)-[(R)-S(8)-aminomethyldihydrolipoyl]-L-lysyl-[glycine-cleavage complex H protein] + CO2
- GcvT, Glycine cleavage system protein T (aminomethyltransferase) (COG0404; EC 2.1.2.10): SG34_RS06980 (WP_044837268.1, 360 aa)
  N(6)-[(R)-S(8)-aminomethyldihydrolipoyl]-L-lysyl-[protein] + (6S)-5,6,7,8-tetrahydrofolate = N(6)-[(R)-dihydrolipoyl]-L-lysyl-[protein] + (6R)-5,10-methylene-5,6,7,8-tetrahydrofolate + NH4(+)
- GcvH, Glycine cleavage system protein H (lipoate-binding) (COG0509): SG34_RS06985 (WP_044837267.1, 129 aa)
- Lpd, Dihydrolipoyl dehydrogenase (COG1249; EC 1.8.1.4): SG34_RS01710 (WP_044841180.1, 477 aa), SG34_RS03775 (WP_044836849.1, 476 aa), SG34_RS20860 (WP_044841378.1, 483 aa), SG34_RS29025 (WP_044839831.1, 455 aa)
  N(6)-[(R)-dihydrolipoyl]-L-lysyl-[protein] + NAD(+) = N(6)-[(R)-lipoyl]-L-lysyl-[protein] + NADH + H(+)
